# Protein translocation > chloroplast > inner envelope TIC translocation system > TIC-20 complex > component Tic20-I/IV

Organism: Carpinus fangiana
Source: MapMan bin assignment (PLAZA 5.0)

Genes assigned to this bin (2):
- Cfa014548
- Cfa013873

Identifier: 23.1.3.1.1
Parent bin: Protein translocation > chloroplast > inner envelope TIC translocation system > TIC-20 complex
